MapMan bin: RNA processing > RNA modification > pseudouridylation > tRNA pseudouridine synthase (TruA)
Species: Brassica napus
Database: MapMan bin assignment (PLAZA 5.0)
Identifier: 16.5.3.1
Parent bin: RNA processing > RNA modification > pseudouridylation

Genes assigned to this bin (15):
A03p16930, A08p09710, C06p11890, A09p32350, A07p41680, C05p07890, C06p50060, A03p34980, A06p06480, C03p19940, A09p65310, C08p49260, C05p18990, C03p42560, A06p16450
